MapMan bin: Cell wall organisation
Species: Capsicum annuum
Database: MapMan bin assignment (PLAZA 5.0)
Identifier: 21
Child terms with annotated genes: Cell wall organisation > cellulose (64); Cell wall organisation > Casparian strip formation (2); Cell wall organisation > hemicellulose (134); Cell wall organisation > pectin (177); Cell wall organisation > cell wall proteins (106); Cell wall organisation > cell wall hydroxycinnamic acids (1); Cell wall organisation > lignin (53); Cell wall organisation > callose (16); Cell wall organisation > sporopollenin (14); Cell wall organisation > cutin and suberin (57)

Cell wall organisation > cellulose (64):
- CAN.G10.15
- CAN.G1012.7
- CAN.G1030.18
- CAN.G1030.33
- CAN.G1110.5
- CAN.G1228.1
- CAN.G1228.2
- CAN.G1228.3
- CAN.G134.13
- CAN.G135.20
- CAN.G1350.4
- CAN.G1379.28
- CAN.G1380.3
- CAN.G14.3
- CAN.G143.36
- CAN.G144.14
- CAN.G145.1
- CAN.G1538.9
- CAN.G157.21
- CAN.G1592.1
- CAN.G160.26
- CAN.G181.46
- CAN.G206.28
- CAN.G219.3
- CAN.G219.62
- CAN.G264.7
- CAN.G337.96
- CAN.G370.52
- CAN.G375.87
- CAN.G397.96
- CAN.G410.37
- CAN.G411.58
- CAN.G419.25
- CAN.G427.2
- CAN.G472.26
- CAN.G476.11
- CAN.G484.116
- CAN.G497.83
- CAN.G497.84
- CAN.G517.14
- CAN.G526.5
- CAN.G532.116
- CAN.G567.48
- CAN.G569.28
- CAN.G588.17
- CAN.G641.33
- CAN.G643.5
- CAN.G663.1
- CAN.G668.34
- CAN.G67.1
- CAN.G676.68
- CAN.G710.63
- CAN.G727.2
- CAN.G761.29
- CAN.G781.14
- CAN.G790.15
- CAN.G798.35
- CAN.G798.37
- CAN.G833.1
- CAN.G833.2
- CAN.G886.13
- CAN.G89.8
- CAN.G93.53
- CAN.G945.13

Cell wall organisation > Casparian strip formation (2):
- CAN.G394.14
- CAN.G584.17

Cell wall organisation > hemicellulose (134):
- CAN.G10.2
- CAN.G1006.20
- CAN.G1006.5
- CAN.G1024.8
- CAN.G1034.6
- CAN.G1034.7
- CAN.G1034.8
- CAN.G1075.38
- CAN.G1075.48
- CAN.G1075.49
- CAN.G1089.17
- CAN.G1119.11
- CAN.G1131.15
- CAN.G1138.7
- CAN.G1146.2
- CAN.G118.10
- CAN.G1186.32
- CAN.G1226.47
- CAN.G1273.12
- CAN.G1288.13
- CAN.G1313.5
- CAN.G1327.5
- CAN.G133.11
- CAN.G135.65
- CAN.G137.29
- CAN.G137.30
- CAN.G137.61
- CAN.G1370.1
- CAN.G14.49
- CAN.G14.50
- CAN.G14.51
- CAN.G14.52
- CAN.G15.14
- CAN.G1518.9
- CAN.G1544.16
- CAN.G162.13
- CAN.G1638.6
- CAN.G1676.7
- CAN.G1681.7
- CAN.G1740.1
- CAN.G1808.3
- CAN.G184.92
- CAN.G185.15
- CAN.G1860.2
- CAN.G1946.1
- CAN.G201.37
- CAN.G203.3
- CAN.G203.4
- CAN.G203.5
- CAN.G206.100
- CAN.G206.72
- CAN.G2075.12
- CAN.G21.54
- CAN.G2204.2
- CAN.G2211.2
- CAN.G222.166
- CAN.G225.12
- CAN.G255.9
- CAN.G257.31
- CAN.G267.5
- CAN.G278.15
- CAN.G282.71
- CAN.G290.17
- CAN.G292.6
- CAN.G305.7
- CAN.G308.4
- CAN.G309.88
- CAN.G322.85
- CAN.G337.141
- CAN.G358.50
- CAN.G371.11
- CAN.G371.12
- CAN.G371.127
- CAN.G371.13
- CAN.G385.5
- CAN.G385.7
- CAN.G403.5
- CAN.G404.4
- CAN.G416.2
- CAN.G416.43
- CAN.G439.39
- CAN.G455.4
- CAN.G456.29
- CAN.G47.1
- CAN.G479.60
- CAN.G479.70
- CAN.G497.21
- CAN.G512.1
- CAN.G512.2
- CAN.G512.7
- CAN.G532.99
- CAN.G536.21
- CAN.G536.9
- CAN.G541.16
- CAN.G546.32
- CAN.G549.7
- CAN.G566.62
- CAN.G567.109
- CAN.G578.6
- CAN.G621.3
- CAN.G638.25
- CAN.G64.19
- CAN.G644.37
- CAN.G648.14
- CAN.G656.15
- CAN.G659.14
- CAN.G668.32
- CAN.G668.33
- CAN.G723.33
- CAN.G726.2
- CAN.G744.16
- CAN.G774.3
- CAN.G790.22
- CAN.G80.47
- CAN.G818.6
- CAN.G824.33
- CAN.G832.2
- CAN.G836.2
- CAN.G840.5
- CAN.G855.22
- CAN.G889.16
- CAN.G890.61
- CAN.G890.62
- CAN.G900.19
- CAN.G900.30
- CAN.G919.22
- CAN.G919.5
- CAN.G93.22
- CAN.G936.6
- CAN.G946.9
- CAN.G956.8
- CAN.G964.24
- CAN.G975.9
- CAN.G986.32

Cell wall organisation > pectin (177):
CAN.G449.72, CAN.G1195.2, CAN.G337.95, CAN.G65.83, CAN.G504.29, CAN.G100.50, CAN.G503.22, CAN.G289.49, CAN.G500.96, CAN.G911.4, CAN.G224.4, CAN.G162.63, CAN.G416.7, CAN.G472.53, CAN.G12.16, CAN.G1818.7, CAN.G206.122, CAN.G809.33, CAN.G417.6, CAN.G358.21, CAN.G225.20, CAN.G1553.2, CAN.G1271.2, CAN.G358.1, CAN.G541.21,
CAN.G484.50, CAN.G647.19, CAN.G1273.40, CAN.G92.21, CAN.G128.102, CAN.G619.30, CAN.G14.23, CAN.G1711.10, CAN.G459.31, CAN.G1389.15, CAN.G631.14, CAN.G376.5, CAN.G767.43, CAN.G293.2, CAN.G1241.22, CAN.G1830.5, CAN.G1682.21, CAN.G376.4, CAN.G514.1, CAN.G450.5, CAN.G409.4, CAN.G500.5, CAN.G162.61, CAN.G517.4, CAN.G1214.4,
CAN.G628.38, CAN.G1274.7, CAN.G105.24, CAN.G1544.13, CAN.G69.24, CAN.G517.3, CAN.G2531.1, CAN.G851.35, CAN.G635.3, CAN.G695.4, CAN.G700.17, CAN.G140.12, CAN.G911.2, CAN.G1206.3, CAN.G279.14, CAN.G569.33, CAN.G1153.8, CAN.G490.19, CAN.G1034.5, CAN.G208.19, CAN.G1561.5, CAN.G541.20, CAN.G517.8, CAN.G337.19, CAN.G541.43,
CAN.G790.58, CAN.G146.7, CAN.G1164.39, CAN.G771.45, CAN.G362.47, CAN.G1271.3, CAN.G206.111, CAN.G523.94, CAN.G123.7, CAN.G637.23, CAN.G22.23, CAN.G1565.10, CAN.G307.26, CAN.G267.6, CAN.G666.10, CAN.G658.1, CAN.G1367.9, CAN.G623.105, CAN.G514.10, CAN.G968.5, CAN.G695.2, CAN.G242.10, CAN.G447.1, CAN.G1274.8, CAN.G133.6,
CAN.G959.33, CAN.G14.22, CAN.G1273.41, CAN.G1357.1, CAN.G1110.56, CAN.G847.12, CAN.G338.39, CAN.G459.34, CAN.G1280.10, CAN.G84.19, CAN.G472.22, CAN.G588.71, CAN.G534.5, CAN.G825.37, CAN.G766.3, CAN.G1209.16, CAN.G1014.26, CAN.G666.7, CAN.G5043.1, CAN.G504.95, CAN.G78.142, CAN.G959.32, CAN.G809.15, CAN.G255.12, CAN.G1128.2,
CAN.G713.1, CAN.G569.35, CAN.G1128.1, CAN.G1528.8, CAN.G1271.1, CAN.G1964.4, CAN.G309.67, CAN.G569.32, CAN.G1280.9, CAN.G12.4, CAN.G669.2, CAN.G514.2, CAN.G993.13, CAN.G569.34, CAN.G1343.14, CAN.G900.12, CAN.G170.25, CAN.G517.5, CAN.G781.18, CAN.G982.36, CAN.G751.5, CAN.G964.13, CAN.G1226.36, CAN.G1058.15, CAN.G771.57,
CAN.G34.1, CAN.G1753.3, CAN.G790.57, CAN.G484.65, CAN.G38.19, CAN.G30.28, CAN.G1299.1, CAN.G1061.23, CAN.G1058.3, CAN.G351.22, CAN.G100.49, CAN.G1330.29, CAN.G765.20, CAN.G569.30, CAN.G149.14, CAN.G330.9, CAN.G816.24, CAN.G472.25, CAN.G267.4, CAN.G473.38, CAN.G587.62, CAN.G338.41, CAN.G1248.5, CAN.G1273.39, CAN.G1086.5,
CAN.G883.3, CAN.G694.41

Cell wall organisation > cell wall proteins (106):
- CAN.G27.50
- CAN.G423.11
- CAN.G1402.10
- CAN.G1169.5
- CAN.G2895.2
- CAN.G523.89
- CAN.G1549.24
- CAN.G185.21
- CAN.G1681.5
- CAN.G1094.20
- CAN.G1305.32
- CAN.G248.19
- CAN.G16.14
- CAN.G367.3
- CAN.G1549.12
- CAN.G394.61
- CAN.G108.15
- CAN.G86.36
- CAN.G1361.2
- CAN.G1169.6
- CAN.G1169.4
- CAN.G231.12
- CAN.G1126.31
- CAN.G492.38
- CAN.G86.39
- CAN.G713.31
- CAN.G158.7
- CAN.G572.2
- CAN.G341.9
- CAN.G162.66
- CAN.G631.12
- CAN.G1823.3
- CAN.G11.37
- CAN.G572.39
- CAN.G888.14
- CAN.G999.16
- CAN.G206.163
- CAN.G426.28
- CAN.G67.11
- CAN.G422.19
- CAN.G294.13
- CAN.G660.30
- CAN.G981.61
- CAN.G260.2
- CAN.G1580.4
- CAN.G1169.7
- CAN.G337.1
- CAN.G572.4
- CAN.G92.25
- CAN.G1094.21
- CAN.G394.55
- CAN.G713.30
- CAN.G38.17
- CAN.G250.8
- CAN.G1002.1
- CAN.G324.9
- CAN.G294.29
- CAN.G353.22
- CAN.G209.34
- CAN.G1014.7
- CAN.G631.25
- CAN.G65.212
- CAN.G919.46
- CAN.G628.55
- CAN.G1173.3
- CAN.G911.8
- CAN.G998.13
- CAN.G761.9
- CAN.G845.30
- CAN.G532.53
- CAN.G305.49
- CAN.G137.59
- CAN.G888.13
- CAN.G674.22
- CAN.G1235.25
- CAN.G770.2
- CAN.G1361.3
- CAN.G761.8
- CAN.G1001.25
- CAN.G280.14
- CAN.G177.11
- CAN.G137.60
- CAN.G1394.9
- CAN.G479.20
- CAN.G545.3
- CAN.G167.8
- CAN.G837.31
- CAN.G862.64
- CAN.G170.7
- CAN.G920.1
- CAN.G1543.1
- CAN.G1549.23
- CAN.G1458.3
- CAN.G1655.3
- CAN.G231.11
- CAN.G311.60
- CAN.G203.50
- CAN.G897.5
- CAN.G572.3
- CAN.G1517.3
- CAN.G322.74
- CAN.G422.18
- CAN.G404.5
- CAN.G101.7
- CAN.G1334.7
- CAN.G1139.8

Cell wall organisation > cell wall hydroxycinnamic acids (1):
- CAN.G1710.2

Cell wall organisation > lignin (53):
- CAN.G1008.1
- CAN.G1126.46
- CAN.G1126.47
- CAN.G1126.48
- CAN.G1126.49
- CAN.G1126.50
- CAN.G1126.51
- CAN.G1231.37
- CAN.G1231.5
- CAN.G1297.5
- CAN.G134.29
- CAN.G14.2
- CAN.G1490.3
- CAN.G162.85
- CAN.G1704.3
- CAN.G201.39
- CAN.G226.5
- CAN.G303.27
- CAN.G303.28
- CAN.G303.33
- CAN.G324.13
- CAN.G351.2
- CAN.G354.25
- CAN.G354.31
- CAN.G355.8
- CAN.G358.27
- CAN.G358.28
- CAN.G358.29
- CAN.G358.6
- CAN.G370.41
- CAN.G370.42
- CAN.G370.43
- CAN.G394.105
- CAN.G394.71
- CAN.G404.50
- CAN.G407.61
- CAN.G407.62
- CAN.G438.92
- CAN.G440.3
- CAN.G46.13
- CAN.G475.20
- CAN.G569.25
- CAN.G597.8
- CAN.G723.16
- CAN.G913.11
- CAN.G913.8
- CAN.G913.9
- CAN.G927.3
- CAN.G927.4
- CAN.G946.5
- CAN.G959.12
- CAN.G959.13
- CAN.G959.14

Cell wall organisation > callose (16):
CAN.G1164.30, CAN.G1236.9, CAN.G1020.8, CAN.G652.14, CAN.G585.25, CAN.G390.28, CAN.G1236.6, CAN.G129.45, CAN.G158.22, CAN.G248.5, CAN.G472.42, CAN.G567.104, CAN.G1014.5, CAN.G375.77, CAN.G353.15, CAN.G222.32

Cell wall organisation > sporopollenin (14):
CAN.G100.31, CAN.G119.2, CAN.G128.55, CAN.G1297.2, CAN.G206.215, CAN.G355.19, CAN.G38.16, CAN.G419.15, CAN.G458.17, CAN.G492.56, CAN.G537.2, CAN.G588.19, CAN.G8.4, CAN.G899.30

Cell wall organisation > cutin and suberin (57):
CAN.G78.89, CAN.G717.5, CAN.G789.2, CAN.G774.57, CAN.G135.78, CAN.G1415.37, CAN.G128.142, CAN.G1272.3, CAN.G1577.18, CAN.G771.50, CAN.G1126.20, CAN.G1277.6, CAN.G575.21, CAN.G1054.21, CAN.G919.19, CAN.G1045.51, CAN.G647.35, CAN.G1415.33, CAN.G1008.20, CAN.G756.3, CAN.G414.10, CAN.G792.23, CAN.G717.6, CAN.G128.141, CAN.G72.1,
CAN.G1415.36, CAN.G707.22, CAN.G170.32, CAN.G1149.2, CAN.G4.13, CAN.G551.5, CAN.G756.1, CAN.G1550.14, CAN.G771.78, CAN.G825.44, CAN.G481.67, CAN.G394.110, CAN.G1094.22, CAN.G750.2, CAN.G567.92, CAN.G78.86, CAN.G1577.16, CAN.G1415.34, CAN.G1577.20, CAN.G1011.1, CAN.G1389.21, CAN.G771.79, CAN.G919.17, CAN.G407.93, CAN.G635.1,
CAN.G575.23, CAN.G1826.2, CAN.G505.1, CAN.G767.45, CAN.G703.7, CAN.G199.55, CAN.G1943.4
